Tetrahydrofolate biosynthesis in Allotamlana fucoidanivorans

Class: Cofactor biosynthesis. Proteins placed by automatic annotation (unreviewed entries).

Sub-pathway: 2-amino-4-hydroxy-6-hydroxymethyl-7,8-dihydropteridine diphosphate from 7,8-dihydroneopterin triphosphate
Step 3 of 4: dihydroneopterin aldolase (EC 4.1.2.25). Genes: folB (FGF67_00720, A0A5C4SSH6)
  7,8-dihydroneopterin = 6-hydroxymethyl-7,8-dihydropterin + glycolaldehyde [RHEA:10540]

Sub-pathway: 7,8-dihydrofolate from 2-amino-4-hydroxy-6-hydroxymethyl-7,8-dihydropteridine diphosphate and 4-aminobenzoate
Step 1 of 2: dihydropteroate synthase (EC 2.5.1.15). Genes: folP (FGF67_04565, A0A5C4SNG7)
  (7,8-dihydropterin-6-yl)methyl diphosphate + 4-aminobenzoate = 7,8-dihydropteroate + diphosphate [RHEA:19949]

Not placed at a step:
Other members. Genes: folK (FGF67_15090, A0A5C4SE62), FGF67_13650 (A0A5C4SHP2)
